EMBL GEMs Phycisphaera mikurensis NBRC 102666: Nitrogen metabolism
Organism: Phycisphaera mikurensis NBRC 102666
10 reactions and 7 genes.
The model file names no subsystems; reactions are grouped by the subsystem or pathway that their identifiers have in BiGG, VMH, KEGG or MetaCyc, so a group may be only a fragment of its pathway.

reaction | equation | compartment | EC | gene rule | PMID
Agmatine deaminase | Agmatine + H2O → H+ + Ammonium + N-Carbamoylputrescine | cytosol | 3.5.3.12 | WP_014435539.1 | -
N-carbamoylputrescine amidohydrolase | 2 H+ + 2 H2O + N-Carbamoylputrescine → Bicarbonate + Ammonium + Putrescine | cytosol | - | WP_014435540.1 | -
Allantoinase | Allantoin + H2O → Allantoate + H+ | cytosol | 3.5.2.5 | - | -
GLYCL 2 | CO2 + 5,10-Methylenetetrahydrofolate + NADH + Ammonium → Glycine + NAD+ + 5,6,7,8-Tetrahydrofolate | cytosol | 2.1.2.10 | WP_014437502.1 | -
Nitric oxide dioxygenase | NADH + 2 Nitric oxide + 2 O2 → H+ + NAD+ + 2 Nitrate | cytosol | 1.14.12.17 | WP_014438200.1 | -
Ferredoxin-nitrate reductase | 2 H+ + Nitrate + 2 Reduced ferredoxin → H2O + Nitrite + 2 Oxidized ferredoxin | cytosol | 1.7.7.2 | WP_083855140.1 | -
Ferredoxin-Nitrite Reductase | 8 H+ + Nitrite + 6 Reduced ferredoxin → 2 H2O + Ammonium + 6 Oxidized ferredoxin | cytosol | 1.7.7.1 | WP_083855141.1 | -
Nitric oxide dioxygenase | NADPH + 2 Nitric oxide + 2 O2 → H+ + NADP+ + 2 Nitrate | cytosol | 1.14.12.17 | WP_014438200.1 | -
Nitrite Reductase (Ubiquinole-8, periplasm) | 3 Ubiquinol-8 [cytosol] + 2 H+ [periplasm] + Nitrite [periplasm] → 3 Ubiquinone-8 [cytosol] + 2 H2O [periplasm] + Ammonium [periplasm] | several | - | - | -
Ureidoglycolate hydrolase | 2 H+ + H2O + (-)-Ureidoglycolate → CO2 + Glyoxylate + 2 Ammonium | cytosol | 3.5.3.19 | WP_014438431.1 | -